Dimethylallyl diphosphate biosynthesis in Microvirga lotononidis

Class: Isoprenoid biosynthesis. Proteins placed by automatic annotation (unreviewed entries).

Sub-pathway: dimethylallyl diphosphate from (2E)-4-hydroxy-3-methylbutenyl diphosphate
Step 1 of 1: 4-hydroxy-3-methylbut-2-enyl diphosphate reductase (EC 1.17.7.4). Genes: ispH (MicloDRAFT_00058590, I4YME7), ispH (MicloDRAFT_00067530, I4YPY1)
  dimethylallyl diphosphate + 2 oxidized [2Fe-2S]-[ferredoxin] + H2O = (2E)-4-hydroxy-3-methylbut-2-enyl diphosphate + 2 reduced [2Fe-2S]-[ferredoxin] + 2 H(+) [RHEA:24825]
  isopentenyl diphosphate + 2 oxidized [2Fe-2S]-[ferredoxin] + H2O = (2E)-4-hydroxy-3-methylbut-2-enyl diphosphate + 2 reduced [2Fe-2S]-[ferredoxin] + 2 H(+) [RHEA:24488]
